# Ribosome - Reinekea forsetii
KEGG pathway rfo03010
Organism: Reinekea forsetii (Prokaryotes > Bacteria > other Gammaproteobacteria > Reinekea)
Projected from a reference pathway through KEGG orthologs, so not all of it need apply to this organism.
Class: Genetic Information Processing > Translation

Genes
REIFOR_01162: SSU ribosomal protein S1p [K02945]
REIFOR_00936: SSU ribosomal protein S2p (SAe) [K02967]
REIFOR_00342: SSU ribosomal protein S3p (S3e) [K02982]
REIFOR_00357: SSU ribosomal protein S4p (S9e) [K02986]
REIFOR_00352: SSU ribosomal protein S5p (S2e) [K02988]
REIFOR_01085: SSU ribosomal protein S6p [K02990]
REIFOR_03123: SSU ribosomal protein S7p (S5e) [K02992]
REIFOR_00349: SSU ribosomal protein S8p (S15Ae) [K02994]
REIFOR_03150: SSU ribosomal protein S9p (S16e) [K02996]
REIFOR_00335: SSU ribosomal protein S10p (S20e) [K02946]
REIFOR_00356: SSU 30S ribosomal protein S11 [K02948]
REIFOR_03124: SSU ribosomal protein S12 [K02950]
REIFOR_00355: SSU ribosomal protein S13 [K02952]
REIFOR_00486: SSU ribosomal protein S15p (S13e) [K02956]
REIFOR_02205: SSU ribosomal protein S16p [K02959]
REIFOR_00345: SSU ribosomal protein S17 [K02961]
REIFOR_01086: SSU ribosomal protein S18p [K02963]
REIFOR_00340: SSU ribosomal protein S19p (S15e) [K02965]
REIFOR_00407: SSU ribosomal protein S20p [K02968]
REIFOR_00859: SSU ribosomal protein S21p [K02970]
REIFOR_03129: LSU ribosomal protein L1p (L10Ae) [K02863]
REIFOR_00339: LSU ribosomal protein L2p (L8e) [K02886]
REIFOR_00336: LSU ribosomal protein L3p (L3e) [K02906]
REIFOR_00337: LSU ribosomal protein L4p (L1e) [K02926]
REIFOR_00348: LSU ribosomal protein L5p (L11e) [K02931]
REIFOR_00350: LSU ribosomal protein L6p (L9e) [K02933]
REIFOR_03127: LSU ribosomal protein L7/L12 (P1/P2) [K02935]
REIFOR_01087: LSU ribosomal protein L9p [K02939]
REIFOR_03128: LSU ribosomal protein L10p (P0) [K02864]
REIFOR_03130: LSU ribosomal protein L11p (L12e) [K02867]
REIFOR_03151: LSU ribosomal protein L13p (L13Ae) [K02871]
REIFOR_00346: LSU ribosomal protein L14p (L23e) [K02874]
REIFOR_00353: LSU ribosomal protein L15p (L27Ae) [K02876]
REIFOR_00343: LSU ribosomal protein L16p (L10e) [K02878]
REIFOR_00359: LSU ribosomal protein L17p [K02879]
REIFOR_00351: LSU ribosomal protein L18p (L5e) [K02881]
REIFOR_02202: LSU ribosomal protein L19p [K02884]
REIFOR_02568: LSU ribosomal protein L20p [K02887]
REIFOR_02417: LSU ribosomal protein L21p [K02888]
REIFOR_00341: LSU ribosomal protein L22p (L17e) [K02890]
REIFOR_00338: LSU ribosomal protein L23p (L23Ae) [K02892]
REIFOR_00347: LSU ribosomal protein L24p (L26e) [K02895]
REIFOR_01370: LSU ribosomal protein L25p [K02897]
REIFOR_03228: LSU ribosomal protein L28 [K02902]
REIFOR_00344: LSU ribosomal protein L29p (L35e) [K02904]
REIFOR_01644: LSU ribosomal protein L32p [K02911]
REIFOR_03227: LSU ribosomal protein L33p [K02913]
REIFOR_03349: LSU ribosomal protein L34p [K02914]
REIFOR_02569: LSU ribosomal protein L35p [K02916]
REIFOR_00437: 16S ribosomal RNA [K01977]
REIFOR_00438: 23S ribosomal RNA [K01980]
REIFOR_03165: 23S ribosomal RNA [K01980]
REIFOR_00439: 5S ribosomal RNA [K01985]
